Solute transport > primary active transport > ABC superfamily
Coffea canephora, MapMan bin assignment (PLAZA 5.0)

Identifier: 24.1.3
Parent bin: Solute transport > primary active transport
Child terms with annotated genes: Solute transport > primary active transport > ABC superfamily > ABC1 family (46); Solute transport > primary active transport > ABC superfamily > ABC2 family (52)

Solute transport > primary active transport > ABC superfamily > ABC1 family (46):
- Cc00_g22210
- Cc01_g17730
- Cc11_g05750
- Cc11_g16100
- Cc02_g08390
- Cc09_g08470
- Cc07_g01660
- Cc04_g02100
- Cc02_g03450
- Cc11_g15710
- Cc07_g04380
- Cc03_g01830
- Cc11_g05770
- Cc00_g11250
- Cc00_g12830
- Cc00_g12860
- Cc04_g15820
- Cc04_g10130
- Cc07_g15310
- Cc11_g05740
- Cc07_g02790
- Cc00_g14500
- Cc06_g05950
- Cc04_g00960
- Cc10_g12380
- Cc01_g15510
- Cc02_g02030
- Cc11_g16490
- Cc00_g33050
- Cc05_g13260
- Cc00_g05510
- Cc04_g10800
- Cc01_g21810
- Cc09_g05530
- Cc00_g03450
- Cc02_g00550
- Cc08_g15610
- Cc05_g02690
- Cc02_g25860
- Cc04_g10150
- Cc06_g04260
- Cc04_g05140
- Cc00_g09060
- Cc08_g03030
- Cc07_g03250
- Cc06_g10430

Solute transport > primary active transport > ABC superfamily > ABC2 family (52):
- Cc00_g20000
- Cc00_g20080
- Cc00_g22610
- Cc01_g04940
- Cc01_g04960
- Cc01_g09620
- Cc01_g10590
- Cc01_g10780
- Cc02_g08610
- Cc02_g08630
- Cc02_g09950
- Cc02_g09960
- Cc02_g11100
- Cc02_g21280
- Cc02_g23880
- Cc02_g35680
- Cc02_g35690
- Cc02_g35700
- Cc02_g35710
- Cc02_g35720
- Cc03_g14970
- Cc04_g02600
- Cc04_g02620
- Cc04_g03730
- Cc04_g03740
- Cc04_g15240
- Cc04_g15250
- Cc04_g17200
- Cc04_g17210
- Cc04_g17220
- Cc05_g08210
- Cc05_g12490
- Cc05_g15220
- Cc06_g04080
- Cc06_g05430
- Cc06_g06960
- Cc06_g09210
- Cc06_g17650
- Cc07_g18420
- Cc08_g05640
- Cc08_g08030
- Cc09_g08420
- Cc10_g10680
- Cc11_g00540
- Cc11_g01420
- Cc11_g01430
- Cc11_g01450
- Cc11_g01460
- Cc11_g01470
- Cc11_g01480
- Cc11_g08910
- Cc11_g10830
